Organism: Ananas comosus
Source: MapMan bin assignment (PLAZA 5.0)

Genes assigned to this bin (1):
- LOC109722189 (carbamoyl-phosphate synthase large chain, chloroplastic)

MapMan bin: Amino acid metabolism > biosynthesis > glutamate family > glutamate-derived amino acids > arginine > carbamoyl phosphate synthetase heterodimer > large subunit
Identifier: 4.1.1.1.2.1.1
Parent bin: Amino acid metabolism > biosynthesis > glutamate family > glutamate-derived amino acids > arginine > carbamoyl phosphate synthetase heterodimer
